A KEGG organism pathway
Organism: Cryptosporidium parvum (Eukaryotes > Protists > Alveolates > Apicomplexans)
Genes are placed on KEGG's reference pathway by orthology. The organism may not use every step.

[Reaction sequence 1 (genes listed for only part of it)]
1. Phosphoenolpyruvate => Oxaloacetate. Orthophosphate + Oxaloacetate <=> H2O + Phosphoenolpyruvate + CO2 (R00345, EC 4.1.1.31). Catalysed by phosphoenolpyruvate carboxylase: cgd5_70.
2. Oxaloacetate <=> (S)-Malate. Reaction R00343. No gene is listed for this step.
3. (S)-Malate <=> Pyruvate + CO2. (S)-Malate + NADP+ <=> Pyruvate + CO2 + NADPH + H+ (R00216, EC 1.1.1.40). Catalysed by malate dehydrogenase (oxaloacetate-decarboxylating)(NADP+): Mdh (cgd5_750).
4. Pyruvate <=> Phosphoenolpyruvate. Reaction R00206. No gene is listed for this step.

[Further reactions]
  Phosphoenolpyruvate => Pyruvate. ATP + Pyruvate <=> ADP + Phosphoenolpyruvate (R00200, EC 2.7.1.40). Catalysed by pyruvate kinase: cgd1_2040.
  Acetyl phosphate => Acetate. Acetyl phosphate + H2O <=> Acetate + Orthophosphate (R00317, EC 3.6.1.7). Catalysed by acylphosphatase: cgd6_4900.
  Acetate <=> Acetyl adenylate. ATP + Acetate <=> Diphosphate + Acetyl adenylate (R00316, EC 6.2.1.1). Catalysed by acetyl-CoA synthetase: cgd1_3710.
  Acetyl adenylate <=> Acetyl-CoA. Acetyl adenylate + CoA <=> AMP + Acetyl-CoA (R00236, EC 6.2.1.1). Catalysed by acetyl-CoA synthetase: cgd1_3710.
  Acetyl-CoA => Malonyl-CoA. ATP + Acetyl-CoA + HCO3- <=> ADP + Orthophosphate + Malonyl-CoA (R00742, EC 6.4.1.2). Catalysed by acetyl-CoA carboxylase / biotin carboxylase 1: cgd8_3680.
  Phosphoenolpyruvate => Pyruvate. Nucleoside triphosphate + Pyruvate <=> NDP + Phosphoenolpyruvate (R02320, EC 2.7.1.40). Catalysed by pyruvate kinase: cgd1_2040.
  (S)-Malate <=> Oxaloacetate. (S)-Malate + FAD <=> Oxaloacetate + FADH2 (R01257, EC 1.1.5.4). Catalysed by malate dehydrogenase (quinone): cgd8_380.
  Acetaldehyde <=> Acetyl-CoA. Acetaldehyde + CoA + NAD+ <=> Acetyl-CoA + NADH + H+ (R00228, EC 1.2.1.10). Catalysed by acetaldehyde dehydrogenase / alcohol dehydrogenase: cgd8_1720.
  Ethanol <=> Acetaldehyde. Ethanol + NAD+ <=> Acetaldehyde + NADH + H+ (R00754, EC 1.1.1.1). Catalysed by acetaldehyde dehydrogenase / alcohol dehydrogenase: cgd8_1720.

The pathway described above: Pyruvate metabolism - Cryptosporidium parvum
KEGG pathway cpv00620
Class: Metabolism > Carbohydrate metabolism

[Modules complete in this genome]
  Pyruvate oxidation, pyruvate => acetyl-CoA (M00307)
